Polypeptide chain elongation in Lactobacillus helveticus CIRM-BIA 953

Class: Protein biosynthesis. Proteins placed by automatic annotation (unreviewed entries).

Other members. Genes: efp (LHCIRMBIA953_01806, U4QDM5), efp (LHCIRMBIA953_01627, U4QNS3)
